Glycosphingolipid biosynthesis-ganglio series in Physeter macrocephalus
Subsystem of 9755 (GEMsforTrophicLevels), a genome-scale metabolic model of Physeter macrocephalus. It holds 37 reactions and 23 genes.

reaction | equation | compartment | EC | gene rule | PMID
HMR_0815: (N-Acetylneuraminyl)-Galactosylglucosylceramide N-Acetylgalactosaminyltransferase | LacCer pool + UDP-N-acetyl-D-galactosamine => GA2 + H+ + UDP | cytosol | 2.4.1.92 | B4GALNT1 | -
HMR_0816: Ganglioside Galactosyltransferase | GA2 + UDP-galactose => GA1 + H+ + UDP | cytosol | 2.4.1.62 | B3GALT4 | -
HMR_0817: Beta-Galactoside Alpha-2, 3-Sialyltransferase | CMP-N-acetylneuraminate + GA1 => CMP + GM1b + H+ | cytosol | 2.4.99.4 | ST3GAL2 or ST3GAL4 or ST3GAL1 | -
HMR_0822: HMR 0822 | CMP-N-acetylneuraminate + GM1b => CMP + GD1c + H+ | cytosol | 2.4.99.- | ST8SIA5 | -
HMR_0823: HMR 0823 | CMP-N-acetylneuraminate + GM1b => CMP + GD1a + H+ | cytosol | 2.4.99.-, 2.4.99.7 | ST6GALNAC5 or ST6GALNAC3 or ST6GALNAC4 or ENSPCTG00005022127 | -
HMR_0838 | GD1a + H2O => GM1 + N-acetylneuraminate | cytosol | 3.2.1.18 | NEU1 or NEU3 or NEU2 | -
HMR_0830: Beta-Galactosidase | GM1 + H2O => galactose + GM2 | cytosol | 3.2.1.23 | ENSPCTG00005000300 and GLB1 and GLB1L | -
HMR_0828: Beta-N-Acetylhexosaminidase | GM2 + H2O => GM3 + N-acetylgalactosamine | cytosol | 3.2.1.52 | HEXB or HEXA or HEXD | -
HMR_0825: Exo-Alpha-Sialidase | GM3 + H2O => LacCer pool + N-acetylneuraminate | cytosol | 3.2.1.18 | NEU1 or NEU3 or NEU2 | -
HMR_0824: Lactosylceramide Alpha-2, 3-Sialyltransferase | CMP-N-acetylneuraminate + LacCer pool => CMP + GM3 + H+ | cytosol | 2.4.99.9 | ST3GAL5 | -
HMR_0827: (N-Acetylneuraminyl)-Galactosylglucosylceramide N-Acetylgalactosaminyltransferase | GM3 + UDP-N-acetyl-D-galactosamine => GM2 + H+ + UDP | cytosol | 2.4.1.92 | B4GALNT1 | -
HMR_0829: Ganglioside Galactosyltransferase | GM2 + UDP-galactose => GM1 + H+ + UDP | cytosol | 2.4.1.62 | B3GALT4 | -
HMR_0837: Beta-Galactoside Alpha-2, 3-Sialyltransferase | CMP-N-acetylneuraminate + GM1 => CMP + GD1a + H+ | cytosol | 2.4.99.4 | ST3GAL2 or ST3GAL4 or ST3GAL1 | -
HMR_0839: HMR 0839 | CMP-N-acetylneuraminate + GD1a => CMP + GT1a + H+ | cytosol | 2.4.99.- | ST8SIA5 | -
HMR_0854: Alpha-N-Acetylneuraminate Alpha-2, 8-Sialyltransferase | CMP-N-acetylneuraminate + GT1a => CMP + GQ1b + H+ | cytosol | 2.4.99.8 | ST8SIA1 | -
HMR_0847: Exo-Alpha-Sialidase | GQ1b + H2O => GT1b + N-acetylneuraminate | cytosol | 3.2.1.18 | NEU1 or NEU3 or NEU2 | -
HMR_0845 | GT1b + H2O => GD1b + N-acetylneuraminate | cytosol | 3.2.1.18 | NEU1 or NEU3 or NEU2 | -
HMR_0844: Beta-Galactoside Alpha-2, 3-Sialyltransferase | CMP-N-acetylneuraminate + GD1b => CMP + GT1b + H+ | cytosol | 2.4.99.4 | ST3GAL2 or ST3GAL4 or ST3GAL1 | -
HMR_0846: HMR 0846 | CMP-N-acetylneuraminate + GT1b => CMP + GQ1b + H+ | cytosol | 2.4.99.- | ST8SIA5 | -
HMR_0848: HMR 0848 | CMP-N-acetylneuraminate + GT1b => CMP + GQ1balpha + H+ | cytosol | 2.4.99.- | ENSPCTG00005022127 | -
HMR_0840 | CMP-N-acetylneuraminate + GD1a => CMP + GT1aalpha + H+ | cytosol | 2.4.99.- | ENSPCTG00005022127 | -
HMR_0853: Alpha-N-Acetylneuraminate Alpha-2, 8-Sialyltransferase | CMP-N-acetylneuraminate + GD1a => CMP + GT1b + H+ | cytosol | 2.4.99.8 | ST8SIA1 | -
HMR_0852: Alpha-N-Acetylneuraminate Alpha-2, 8-Sialyltransferase | CMP-N-acetylneuraminate + GM1 => CMP + GD1b + H+ | cytosol | 2.4.99.8 | ST8SIA1 | -
HMR_0850 | GM2 + H2O => GA2 + N-acetylneuraminate | cytosol | 3.2.1.18 | NEU1 or NEU3 or NEU2 | -
HMR_0821: Beta-N-Acetylhexosaminidase | GA2 + H2O => LacCer pool + N-acetylgalactosamine | cytosol | 3.2.1.52 | HEXB or HEXA or HEXD | -
HMR_0928 | LacCer pool + PAPS <=> lactosylceramide sulfate + PAP | cytosol | 2.8.2.11 | GAL3ST1 | 1330860
HMR_0849: Lactosylceramide Alpha-2, 3-Sialyltransferase | CMP-N-acetylneuraminate + GA2 => CMP + GM2 + H+ | cytosol | 2.4.99.9 | ST3GAL5 or ST6GALNAC2 | -
HMR_0851: Alpha-N-Acetylneuraminate Alpha-2, 8-Sialyltransferase | CMP-N-acetylneuraminate + GM2 => CMP + GD2 + H+ | cytosol | 2.4.99.8 | ST8SIA1 | -
HMR_0843: Ganglioside Galactosyltransferase | GD2 + UDP-galactose => GD1b + H+ + UDP | cytosol | 2.4.1.62 | B3GALT4 | -
HMR_0841: Alpha-N-Acetylneuraminate Alpha-2, 8-Sialyltransferase | CMP-N-acetylneuraminate + GM3 => CMP + GD3 + H+ | cytosol | 2.4.99.8 | ST8SIA1 | -
HMR_0842: (N-Acetylneuraminyl)-Galactosylglucosylceramide N-Acetylgalactosaminyltransferase | GD3 + UDP-N-acetyl-D-galactosamine => GD2 + H+ + UDP | cytosol | 2.4.1.92 | B4GALNT1 | -
HMR_0855: Alpha-N-Acetylneuraminate Alpha-2, 8-Sialyltransferase | CMP-N-acetylneuraminate + GD3 => CMP + GT3 + H+ | cytosol | 2.4.99.8, 2.4.99.- | ST8SIA5 or ST8SIA1 | -
HMR_0856 | GT3 + UDP-N-acetyl-D-galactosamine => GT2 + H+ + UDP | cytosol | 2.4.1.92 | B4GALNT1 | -
HMR_0857 | GT2 + UDP-galactose => GT1c + H+ + UDP | cytosol | 2.4.1.62 | B3GALT4 | -
HMR_0858 | CMP-N-acetylneuraminate + GT1c => CMP + GQ1c + H+ | cytosol | - | ST6GALNAC2 | -
HMR_0819: Beta-Galactosidase | GA1 + H2O => GA2 + galactose | cytosol | 3.2.1.23 | ENSPCTG00005000300 and GLB1 and GLB1L | -
HMR_0820: Lactosylceramide Alpha-2, 3-Sialyltransferase | CMP-N-acetylneuraminate + GA1 => CMP + GM1 + H+ | cytosol | 2.4.99.9 | ST3GAL5 | -

Genes: B4GALNT1, B3GALT4, ST3GAL2, ST3GAL4, ST3GAL1, ENSPCTG00005000300, GLB1, GLB1L, ST3GAL5, HEXB, HEXA, HEXD, ST8SIA5, ST6GALNAC5, ST6GALNAC3, ST6GALNAC4, ENSPCTG00005022127, NEU1, NEU3, NEU2, ST8SIA1, ST6GALNAC2, GAL3ST1